Organism: Populus trichocarpa
Source: MapMan bin assignment (PLAZA 5.0)

Genes assigned to this bin (2):
- LOC7496488 (uncharacterized LOC7496488)
- LOC7487130 (uncharacterized LOC7487130)

MapMan bin: Chromatin organisation > nucleosome remodeling > other chromatin remodeling activities > SMARCAL1-like group > chromatin remodeling factor (SMARCAL1)
Identifier: 12.4.8.4.1
Parent bin: Chromatin organisation > nucleosome remodeling > other chromatin remodeling activities > SMARCAL1-like group
